Tetrahydrofolate interconversion in Sanguibacter keddieii DSM 10542

Class: One-carbon metabolism. Proteins placed by automatic annotation (unreviewed entries).

Member: glycine hydroxymethyltransferase (EC 2.1.2.1). Genes: glyA (Sked_27940, D1BAZ5)
  (6R)-5,10-methylene-5,6,7,8-tetrahydrofolate + glycine + H2O = (6S)-5,6,7,8-tetrahydrofolate + L-serine [RHEA:15481]
Member: methylenetetrahydrofolate reductase (NADH) (EC 1.5.1.54); methylenetetrahydrofolate reductase [NAD(P)H] (EC 1.5.1.20). Genes: Sked_00590 (D1BI58)
  (6S)-5-methyl-5,6,7,8-tetrahydrofolate + NAD(+) = (6R)-5,10-methylene-5,6,7,8-tetrahydrofolate + NADH + H(+) [RHEA:19821]
Member: methenyltetrahydrofolate cyclohydrolase (EC 3.5.4.9); methylenetetrahydrofolate dehydrogenase (NADP(+)) (EC 1.5.1.5). Genes: folD (Sked_27930, D1BAZ4)
  (6R)-5,10-methenyltetrahydrofolate + H2O = (6R)-10-formyltetrahydrofolate + H(+) [RHEA:23700]
  (6R)-5,10-methylene-5,6,7,8-tetrahydrofolate + NADP(+) = (6R)-5,10-methenyltetrahydrofolate + NADPH [RHEA:22812]
